Lipoteichoic acid biosynthesis in Limosilactobacillus rudii

Class: Cell wall biogenesis. Proteins placed by automatic annotation (unreviewed entries).

Member: D-alanine--[D-alanyl-carrier protein] ligase (EC 6.2.1.54). Genes: dltA (H5S09_06960, A0A7W3YMP6)
  holo-[D-alanyl-carrier protein] + D-alanine + ATP = D-alanyl-[D-alanyl-carrier protein] + AMP + diphosphate [RHEA:55132]
Other members. Genes: dltB (H5S09_06955, A0A7W3UL96), dltD (H5S09_06945, A0A7W3ULA3), dltC (H5S09_06950, A0A7W3ULB7)
